Thiamine biosynthesis in Cedecea neteri SSMD04

Genome GCF_000757825.1 (Gammaproteobacteria); 9 of 11 orthologous groups present.

- ThiC, 4-amino-2-methyl-5-hydroxymethylpyrimidine (HMP) synthase ThiC (COG0422; EC 4.1.99.17): JT31_RS10990 (WP_038476768.1, 633 aa)
- ThiD, Hydroxymethylpyrimidine/phosphomethylpyrimidine kinase (COG0351; EC 2.7.1.49;EC 2.7.4.7): JT31_RS19860 (WP_038481177.1, 266 aa)
- ThiS, Sulfur carrier protein ThiS (COG2104): JT31_RS11005 (WP_038476774.1, 66 aa)
- ThiE, Thiamine monophosphate synthase (COG0352; EC 2.5.1.3): JT31_RS10995 (WP_038476770.1, 211 aa)
- ThiI, Adenylyl- and sulfurtransferase ThiI (COG0301; EC 2.8.1.4): JT31_RS07320 (WP_038482909.1, 482 aa)
- ThiG, Thiazole synthase ThiGH, ThiG subunit (COG2022; EC 2.8.1.10): JT31_RS11010 (WP_038476776.1, 259 aa)
- ThiH, 2-iminoacetate synthase ThiH (COG1060; EC 4.1.99.19): JT31_RS11015 (WP_038476778.1, 377 aa)
- ThiL, Thiamine monophosphate kinase (COG0611; EC 2.7.4.16): JT31_RS07345 (WP_038475107.1, 323 aa)
- ThiM, Hydroxyethylthiazole kinase (COG2145; EC 2.7.1.50): JT31_RS19855 (WP_038481176.1, 262 aa)
Not found in this genome: ThiN (COG1564), ThiR (COG1992)
